Photosynthesis > photophosphorylation > photosystem II > assembly > stabilizing factor (Psb33)
Solanum lycopersicum, MapMan bin assignment (PLAZA 5.0)

Identifier: 1.1.1.3.13
Parent bin: Photosynthesis > photophosphorylation > photosystem II > assembly

Genes assigned to this bin (1):
- LOC101267576 (uncharacterized LOC101267576)
